Sulfur metabolism in Caenorhabditis tropicalis

Class: Energy metabolism. Proteins placed by automatic annotation (unreviewed entries).

Other members. Genes: A0A1I7T9W1
